Organism: Trifolium pratense
Source: MapMan bin assignment (PLAZA 5.0)

Monofunctional enoyl-CoA hydratase (2):
TPR.G38109, TPR.G753

Monofunctionial hydroxyacyl-CoA dehydrogenase (2):
TPR.G13211, TPR.G26039

MapMan bin: Lipid metabolism > lipid degradation > fatty acid degradation > alternative beta-oxidation
Identifier: 5.7.3.3
Parent bin: Lipid metabolism > lipid degradation > fatty acid degradation
Child terms with annotated genes: Lipid metabolism > lipid degradation > fatty acid degradation > alternative beta-oxidation > monofunctional enoyl-CoA hydratase (2); Lipid metabolism > lipid degradation > fatty acid degradation > alternative beta-oxidation > monofunctionial hydroxyacyl-CoA dehydrogenase (2)
